Organism: Mus musculus (translated from human by orthology)

Regulation collected from pathway and interaction resources:
Ar (Androgen receptor) regulates transcription of [this gene product] [HTRIdb; PMID 20610535]
Binding partners, no direction known: Coq8a [HINT, IntAct; PMID 25910212, 25416956]; Gad2 [HuRI, IntAct; PMID 25416956, 32296183]

Target: Ldaf1
Identifier: Q922Z1
Protein name: Lipid droplet assembly factor 1